FAD biosynthesis in Pseudonocardia petroleophila

Class: Cofactor biosynthesis. Proteins placed by automatic annotation (unreviewed entries).

Sub-pathway: FAD from FMN
Step 1 of 1: FAD synthase (EC 2.7.7.2); riboflavin kinase (EC 2.7.1.26). Genes: H6H00_16615 (A0A7G7MAV0)
  FMN + ATP + H(+) = FAD + diphosphate [RHEA:17237]
  riboflavin + ATP = FMN + ADP + H(+) [RHEA:14357]
